# Cysteine and methionine metabolism - Flavobacterium faecale
KEGG pathway ffa00270
Organism: Flavobacterium faecale (Prokaryotes > Bacteria > Bacteroidota > Flavobacterium)
The steps and any description are KEGG's general ones. This genome's genes are matched to them by orthology.
Class: Metabolism > Amino acid metabolism

Cysteine and methionine are sulfur-containing amino acids. Cysteine is synthesized from serine through different pathways in different organism groups. In bacteria and plants, cysteine is converted from serine (via acetylserine) by transfer of hydrogen sulfide. In animals, methionine-derived homocysteine is used as sulfur source and its condensation product with serine (cystathionine) is converted to cysteine. Cysteine is metabolized to pyruvate in multiple routes. Methionine is an essential amino acid, which animals cannot synthesize. In bacteria and plants, methionine is synthesized from aspartate. S-Adenosylmethionine (SAM), synthesized from methionine and ATP, is a methyl group donor in many important transfer reactions including DNA methylation for regulation of gene expression. SAM may also be used to regenerate methionine in the methionine salvage pathway.

[Methionine biosynthesis, aspartate => homoserine => methionine (module M00017, partly present)]
Step 1: L-Aspartate => 4-Phospho-L-aspartate. ATP + L-Aspartate <=> ADP + 4-Phospho-L-aspartate (R00480, EC 2.7.2.4). Catalysed by aspartate kinase: FFWV33_06160; bifunctional aspartokinase / homoserine dehydrogenase 1: FFWV33_17365, FFWV33_06800.
Step 2: 4-Phospho-L-aspartate => L-Aspartate 4-semialdehyde. L-Aspartate 4-semialdehyde + Orthophosphate + NADP+ <=> 4-Phospho-L-aspartate + NADPH + H+ (R02291, EC 1.2.1.11). Catalysed by aspartate-semialdehyde dehydrogenase: FFWV33_02810.
Step 3: L-Aspartate 4-semialdehyde <=> L-Homoserine. L-Homoserine + NAD+ <=> L-Aspartate 4-semialdehyde + NADH + H+ (R01773, EC 1.1.1.3). Catalysed by bifunctional aspartokinase / homoserine dehydrogenase 1: FFWV33_17365, FFWV33_06800. Alternatively: L-Homoserine + NADP+ <=> L-Aspartate 4-semialdehyde + NADPH + H+ (R01775, EC 1.1.1.3). Catalysed by bifunctional aspartokinase / homoserine dehydrogenase 1: FFWV33_17365, FFWV33_06800.
Step 4: L-Homoserine <=> O-Succinyl-L-homoserine. Reaction R01777. No gene is listed for this step.
Step 5: O-Succinyl-L-homoserine => L-Cystathionine. Reaction R03260. No gene is listed for this step.
Step 6: From the product of step 3: L-Homoserine => O-Phospho-L-homoserine. ATP + L-Homoserine <=> ADP + O-Phospho-L-homoserine (R01771, EC 2.7.1.39). Catalysed by homoserine kinase: FFWV33_17370.
Step 7: O-Phospho-L-homoserine => L-Cystathionine. Reaction R13363. No gene is listed for this step.
Step 8: L-Cystathionine => L-Homocysteine. Reaction R01286. No gene is listed for this step.
Step 9: L-Homocysteine => L-Methionine. 5-Methyltetrahydrofolate + L-Homocysteine <=> Tetrahydrofolate + L-Methionine (R00946, EC 2.1.1.13). Catalysed by 5-methyltetrahydrofolate--homocysteine methyltransferase: FFWV33_06860, FFWV33_06885. Alternatively: 5-Methyltetrahydropteroyltri-L-glutamate + L-Homocysteine <=> Tetrahydropteroyltri-L-glutamate + L-Methionine (R04405, EC 2.1.1.14). Catalysed by 5-methyltetrahydropteroyltriglutamate--homocysteine methyltransferase: FFWV33_10690.

[Methionine degradation (module M00035, partly present)]
Step 1: L-Methionine => S-Adenosyl-L-methionine. Orthophosphate + Diphosphate + S-Adenosyl-L-methionine <=> ATP + L-Methionine + H2O (R00177, EC 2.5.1.6). Catalysed by S-adenosylmethionine synthetase: FFWV33_06735.
Step 2: S-Adenosyl-L-methionine => S-Adenosyl-L-homocysteine. Reaction R04858. No gene is listed for this step.
Step 3: S-Adenosyl-L-homocysteine => L-Homocysteine. S-Adenosyl-L-homocysteine + H2O <=> Adenosine + L-Homocysteine (R00192, EC 3.13.2.1). Catalysed by adenosylhomocysteinase: FFWV33_02270.
Step 4: L-Serine + L-Homocysteine => L-Cystathionine. L-Serine + L-Homocysteine <=> L-Cystathionine + H2O (R01290, EC 4.2.1.22). Catalysed by cystathionine beta-synthase: FFWV33_13175.

[Further reactions]
  S-Adenosyl-L-methionine => S-Adenosylmethioninamine. S-Adenosyl-L-methionine + H+ <=> S-Adenosylmethioninamine + CO2 (R00178, EC 4.1.1.50). Catalysed by S-adenosylmethionine decarboxylase: FFWV33_04585.
  S-Adenosylmethioninamine => 5'-Methylthioadenosine. S-Adenosylmethioninamine + Putrescine <=> 5'-Methylthioadenosine + Spermidine (R01920, EC 2.5.1.16). Catalysed by spermidine synthase: FFWV33_04565.
  5'-Methylthioadenosine => 5-Methylthio-D-ribose. 5'-Methylthioadenosine + H2O <=> Adenine + 5-Methylthio-D-ribose (R01401, EC 3.2.2.9). Catalysed by adenosylhomocysteine nucleosidase: FFWV33_11710.
  5-Methylthio-D-ribose => S-Methyl-5-thio-D-ribose 1-phosphate. ATP + 5-Methylthio-D-ribose <=> ADP + S-Methyl-5-thio-D-ribose 1-phosphate (R04143, EC 2.7.1.100). Catalysed by 5-methylthioribose kinase: FFWV33_11645.
  S-Adenosyl-L-homocysteine => S-Ribosyl-L-homocysteine. S-Adenosyl-L-homocysteine + H2O <=> S-Ribosyl-L-homocysteine + Adenine (R00194, EC 3.2.2.9). Catalysed by adenosylhomocysteine nucleosidase: FFWV33_11710.
  L-Serine <=> O-Acetyl-L-serine. L-Serine + Acetyl-CoA <=> O-Acetyl-L-serine + CoA (R00586, EC 2.3.1.30). Catalysed by serine O-acetyltransferase: FFWV33_10435.
  Methanethiol => L-Methionine. O-Acetyl-L-homoserine + Methanethiol <=> L-Methionine + Acetate (R00651, EC 2.5.1.49). Catalysed by O-acetylhomoserine (thiol)-lyase: FFWV33_06795.
  O-Acetyl-L-homoserine => L-Homocysteine. O-Acetyl-L-homoserine + Hydrogen sulfide <=> L-Homocysteine + Acetate (R01287, EC 2.5.1.49). Catalysed by O-acetylhomoserine (thiol)-lyase: FFWV33_06795.
  O-Acetyl-L-homoserine => L-Homocysteine. O-Acetyl-L-homoserine + Thiosulfate + Thioredoxin + H+ <=> L-Homocysteine + Sulfite + Thioredoxin disulfide + Acetate (R02026). Catalysed by O-acetylhomoserine (thiol)-lyase: FFWV33_06795.
  2-Oxobutanoate <=> (S)-2-Aminobutanoate. (S)-2-Aminobutanoate + 2-Oxoglutarate <=> 2-Oxobutanoate + L-Glutamate (R10991, EC 2.6.1.42). Catalysed by branched-chain amino acid aminotransferase: FFWV33_19050, FFWV33_08755.
  O-Succinyl-L-homoserine => L-Homocysteine. O-Succinyl-L-homoserine + Hydrogen sulfide <=> L-Homocysteine + Succinate (R01288, EC 2.5.1.-). Catalysed by O-succinylhomoserine sulfhydrylase: FFWV33_06810.
  3-Sulfino-L-alanine => 3-Sulfinylpyruvate. 3-Sulfino-L-alanine + 2-Oxoglutarate <=> 3-Sulfinylpyruvate + L-Glutamate (R02619, EC 2.6.1.1). Catalysed by aspartate aminotransferase: FFWV33_11620, FFWV33_01330.
  Mercaptopyruvate => Pyruvate. Mercaptopyruvate + Thioredoxin <=> Hydrogen sulfide + Pyruvate + Thioredoxin disulfide (R03105, EC 2.8.1.2). Catalysed by thiosulfate/3-mercaptopyruvate sulfurtransferase: FFWV33_09010.
  L-Cysteine <=> Mercaptopyruvate. L-Cysteine + 2-Oxoglutarate <=> Mercaptopyruvate + Glutamate (R00896, EC 2.6.1.1). Catalysed by aspartate aminotransferase: FFWV33_11620, FFWV33_01330.
  L-Cysteate <=> 3-Sulfopyruvate. L-Cysteate + 2-Oxoglutarate <=> 3-Sulfopyruvate + L-Glutamate (R02433, EC 2.6.1.1). Catalysed by aspartate aminotransferase: FFWV33_11620, FFWV33_01330.
  L-Serine => Dehydroalanine. L-Serine <=> Dehydroalanine + H2O (R00590, EC 4.3.1.17). Catalysed by L-serine dehydratase: FFWV33_13195.
  O-Phospho-L-serine <=> 3-Phosphonooxypyruvate. O-Phospho-L-serine + 2-Oxoglutarate <=> 3-Phosphonooxypyruvate + L-Glutamate (R04173, EC 2.6.1.52). Catalysed by phosphoserine aminotransferase: FFWV33_17285.
  3-Phosphonooxypyruvate <=> 3-Phospho-D-glycerate. 3-Phospho-D-glycerate + NAD+ <=> 3-Phosphonooxypyruvate + NADH + H+ (R01513, EC 1.1.1.95). Catalysed by D-3-phosphoglycerate dehydrogenase / 2-oxoglutarate reductase: FFWV33_03450, FFWV33_17290.
  O-Acetyl-L-serine => S-Sulfo-L-cysteine. O-Acetyl-L-serine + Thiosulfate <=> S-Sulfo-L-cysteine + Acetate (R03132, EC 2.5.1.144). Catalysed by S-sulfo-L-cysteine synthase (O-acetyl-L-serine-dependent): FFWV33_10430.
  L-Methionine S-oxide => L-Methionine. L-Methionine + Thioredoxin disulfide + H2O <=> L-Methionine S-oxide + Thioredoxin (R02025, EC 1.8.4.14). Catalysed by L-methionine (R)-S-oxide reductase: FFWV33_00850.
  (2R)-3-Sulfolactate <=> 3-Sulfopyruvate. (2R)-3-Sulfolactate + NAD+ <=> 3-Sulfopyruvate + NADH + H+ (R07136, EC 1.1.1.37). Catalysed by malate dehydrogenase: FFWV33_11585.

[Compounds on the reference map, across all species]
S-Adenosyl-L-methionine; S-Adenosyl-L-homocysteine; Pyruvate; L-Alanine; L-Aspartate; Glutathione; Sulfate; L-Serine; L-Methionine; Sulfite; L-Cysteine; 2-Oxobutanoate; L-Homocysteine; 5'-Methylthioadenosine; 3-Phospho-D-glycerate; L-Homoserine; Hydrogen sulfide; Methanethiol; L-Aspartate 4-semialdehyde; L-Cystine; L-Cysteate; 3-Sulfino-L-alanine; D-Cysteine; Mercaptopyruvate; O-Acetyl-L-serine; O-Phospho-L-serine; O-Acetyl-L-homoserine; O-Succinyl-L-homoserine; S-Adenosylmethioninamine; 4-Methylthio-2-oxobutanoic acid; 1-Aminocyclopropane-1-carboxylate; L-Homocystine; Thiocysteine; Dehydroalanine; L-Cystathionine; (S)-2-Aminobutanoate; L-Methionine S-oxide; 4-Phospho-L-aspartate; 5-Methylthio-D-ribose; N-Formylmethionine; 3-Phosphonooxypyruvate; S-Inosyl-L-homocysteine; S-Ribosyl-L-homocysteine; S-Methyl-5-thio-D-ribose 1-phosphate; S-Methyl-5-thio-D-ribulose 1-phosphate; Nicotianamine; Aminoacyl-L-methionine; S-Glutathionyl-L-cysteine; 3-Sulfinylpyruvate; 3-Sulfopyruvate; 3-Mercaptolactate; S-Sulfo-L-cysteine; Ethylene; 3-(Methylthio)propanoate; Sulfur dioxide; 1-Deoxy-D-xylulose 5-phosphate; HSO3-; (S)-3-Sulfolactate; (2R)-3-Sulfolactate; 1,2-Dihydroxy-5-(methylthio)pent-1-en-3-one; 2,3-Diketo-5-methylthiopentyl-1-phosphate; 2-Hydroxy-3-keto-5-methylthiopentenyl-1-phosphate; N-Acyl-L-homoserine lactone; 5'-S-Methyl-5'-thioinosine; gamma-L-Glutamyl-L-2-aminobutyrate; Ophthalmate; S-Methyl-1-thio-D-xylulose 5-phosphate

[Related pathways]
  Glycolysis / Gluconeogenesis; Alanine, aspartate and glutamate metabolism; Glycine, serine and threonine metabolism; Valine, leucine and isoleucine biosynthesis; Taurine and hypotaurine metabolism; Glutathione metabolism; Pyruvate metabolism; Propanoate metabolism; Pantothenate and CoA biosynthesis; Terpenoid backbone biosynthesis; Sulfur metabolism
